# RNA processing > RNA modification > tRNA maturation > tRNA thiolation CTU1-URM1 pathway

Organism: Arabidopsis thaliana
Source: MapMan bin assignment (MapMan store resource 532)

RNA processing > RNA modification > tRNA maturation > tRNA thiolation CTU1-URM1 pathway > mercaptopyruvate sulfurtransferase (MST/RDH) (2):
MST1, RDH2

RNA processing > RNA modification > tRNA maturation > tRNA thiolation CTU1-URM1 pathway > sulfur carrier protein (URM1) (2):
AT2G45695 AT3G61113

RNA processing > RNA modification > tRNA maturation > tRNA thiolation CTU1-URM1 pathway > adenylyltransferase (CNX5) (1):
CNX5

RNA processing > RNA modification > tRNA maturation > tRNA thiolation CTU1-URM1 pathway > CTU1-CTU2 tRNA thiouridylase complex (3):
- AT1G76170 (2-thiocytidine tRNA biosynthesis protein, TtcA)
- AT4G35910 (Adenine nucleotide alpha hydrolases-like superfamily protein)
- ROL5 (repressor of lrx1)

Identifier: 16.2.4.13
Parent bin: RNA processing > RNA modification > tRNA maturation
Child terms with annotated genes: RNA processing > RNA modification > tRNA maturation > tRNA thiolation CTU1-URM1 pathway > mercaptopyruvate sulfurtransferase (MST/RDH) (2); RNA processing > RNA modification > tRNA maturation > tRNA thiolation CTU1-URM1 pathway > sulfur carrier protein (URM1) (2); RNA processing > RNA modification > tRNA maturation > tRNA thiolation CTU1-URM1 pathway > adenylyltransferase (CNX5) (1); RNA processing > RNA modification > tRNA maturation > tRNA thiolation CTU1-URM1 pathway > CTU1-CTU2 tRNA thiouridylase complex (3)
